Organism: Streptoalloteichus hindustanus. Proteins placed by automatic annotation (unreviewed entries).

Other members. Genes: SAMN05444320_103509 (A0A1M5BCD0)

Pathway: phytoene biosynthesis (carotenoid biosynthesis) in Streptoalloteichus hindustanus.
